Pathway: Novobiocin biosynthesis - Candidatus Izimoplasma sp. HR1
KEGG pathway mbj00401
Organism: Candidatus Izimoplasma sp. HR1 (Prokaryotes > Bacteria > Mycoplasmatota > Izemoplasma)
Derived from the reference map by orthology, which does not show that the pathway is active here.
Class: Metabolism > Biosynthesis of other secondary metabolites

Reactions
- L-Tyrosine <=> 3-(4-Hydroxyphenyl)pyruvate. L-Tyrosine + 2-Oxoglutarate <=> 3-(4-Hydroxyphenyl)pyruvate + L-Glutamate (R00734, EC 2.6.1.1). Catalysed by aspartate aminotransferase: aruH (KQ51_01034).
- Prephenate => 3-(4-Hydroxyphenyl)pyruvate. Prephenate + NAD+ <=> 3-(4-Hydroxyphenyl)pyruvate + CO2 + NADH + H+ (R01728, EC 1.3.1.12). Catalysed by prephenate dehydrogenase: KQ51_00406.
